A KEGG organism pathway
Organism: Brevibacillus aydinogluensis (Prokaryotes > Bacteria > Bacilli > Brevibacillus)
The steps and any description are KEGG's general ones. This genome's genes are matched to them by orthology.
Only part of this genome's gene assignments is listed here.

Genes:
* pnp (BSPP4475_09165): polyribonucleotide nucleotidyltransferase [K00962; EC 2.7.7.8]
* ruvC (BSPP4475_13795): crossover junction endodeoxyribonuclease RuvC [K01159; EC 3.1.21.10]
* dnaB (BSPP4475_00165): replicative DNA helicase [K02314; EC 5.6.2.3]
* BSPP4475_12945: DNA primase [K02316; EC 2.7.7.101]
* polA (BSPP4475_15055): DNA polymerase I [K02335; EC 2.7.7.7]
* BSPP4475_15190: DNA polymerase III subunit alpha [K02337; EC 2.7.7.7]
* dnaN (BSPP4475_20650): DNA polymerase III subunit beta [K02338; EC 2.7.7.7]
* holA (BSPP4475_13200): DNA polymerase III subunit delta [K02340; EC 2.7.7.7]
* holB (BSPP4475_20340): DNA polymerase III subunit delta' [K02341; EC 2.7.7.7]
* dnaX (BSPP4475_20405): DNA polymerase III subunit gamma/tau [K02343; EC 2.7.7.7]
* ssb (BSPP4475_00140): single-strand DNA-binding protein [K03111]
* BSPP4475_06770: DNA topoisomerase [K03169; EC 5.6.2.1]
* ruvB (BSPP4475_13785): Holliday junction branch migration DNA helicase RuvB [K03551; EC 5.6.2.4]
* recA (BSPP4475_09315): recombination protein RecA [K03553]
* recX (BSPP4475_09320): regulatory protein [K03565]
* BSPP4475_13600: ATP-dependent RecD-like DNA helicase [K03581; EC 3.1.11.5]
* recO (BSPP4475_12970): DNA repair protein RecO (recombination protein O) [K03584]
* recF (BSPP4475_20640): DNA replication and repair protein RecF [K03629]
* recN (BSPP4475_11630): DNA repair protein RecN (Recombination protein N) [K03631]
* BSPP4475_11225: ATP-dependent DNA helicase [K03654; EC 5.6.2.4]
* recG (BSPP4475_07195): ATP-dependent DNA helicase RecG [K03655; EC 5.6.2.4]
* BSPP4475_05855: DNA helicase [K03657; EC 5.6.2.4]
* BSPP4475_09510: RNA helicase [K03657; EC 5.6.2.4]
* BSPP4475_14965: Helicase [K03657; EC 5.6.2.4]
* pcrA (BSPP4475_17850): DNA helicase PcrA [K03657; EC 5.6.2.4]
* BSPP4475_09105: PolC-type DNA polymerase III [K03763; EC 2.7.7.7]
* priA (BSPP4475_07080): primosomal protein N' [K04066; EC 5.6.2.4]
* recR (BSPP4475_20395): recombination protein RecR [K06187]
* recJ (BSPP4475_13705): single-stranded-DNA-specific exonuclease [K07462; EC 3.1.-.-]
* dnaI (BSPP4475_15000): primosomal protein DnaI [K11144]
* addA (BSPP4475_03040): helicase-exonuclease AddAB subunit AddA [K16898; EC 5.6.2.4, 3.1.-.-]
* addB (BSPP4475_03035): helicase-exonuclease AddAB subunit AddB [K16899; EC 5.6.2.4, 3.1.-.-]

Name of this pathway: Homologous recombination - Brevibacillus aydinogluensis
KEGG pathway bayd03440
Class: Genetic Information Processing > Replication and repair
